One subsystem of EMBL GEMs Desulfotomaculum thermosubterraneum DSM 16057, a genome-scale metabolic model of Desulfotomaculum thermosubterraneum DSM 16057: 4 reactions and 7 genes.
The model file names no subsystems; reactions are grouped by the subsystem or pathway that their identifiers have in BiGG, VMH, KEGG or MetaCyc, so a group may be only a fragment of its pathway.

reaction | equation | compartment | EC | gene rule | PMID
FRD5 | Fumarate + Menaquinol 6 → Succinate + Menaquinone 6 | cytosol | 1.3.99.1 | WP_072868447.1 and WP_072868449.1 and WP_072868451.1 | -
Pyruvate carboxylase | ATP + Bicarbonate + Pyruvate → ADP + H+ + Oxaloacetate + Phosphate | cytosol | 6.4.1.1 | WP_072867111.1 or WP_084062660.1 or (WP_072868942.1 and WP_084062660.1) | -
Pyruvate dehydrogenase (dihydrolipoamide dehydrogenase) reversible | NAD+ + Dihydrolipoamide → H+ + NADH + Lipoamide | cytosol | 1.8.1.4 | WP_072868440.1 | -
Oxoglutarate dehydrogenase (lipoamide) | 2-Oxoglutarate + H+ + Lipoamide ⇌ CO2 + S Succinyldihydrolipoamide | cytosol | 1.2.4.2 | - | -

Subsystem: TCA cycle